CDP-diacylglycerol biosynthesis in Verticillium nonalfalfae

Class: Phospholipid metabolism. Proteins placed by automatic annotation (unreviewed entries).

Sub-pathway: CDP-diacylglycerol from sn-glycerol 3-phosphate
Step 3 of 3: phosphatidate cytidylyltransferase (EC 2.7.7.41). Genes: D7B24_005232 (A0A3M9YC27)
  a 1,2-diacyl-sn-glycero-3-phosphate + CTP + H(+) = a CDP-1,2-diacyl-sn-glycerol + diphosphate [RHEA:16229]
